Upstream protein: PRKCQ
Organism: Homo sapiens
Modification: phosphorylation
Evidence: text mining, prediction, high-throughput screens or automatic expansion of pathway diagrams; not curated as such by hand; the effect may be indirect
Protein name: Protein kinase C theta type

Proteins and sites reported downstream:
AHR: Ser36 [REACH; PMID 30214937]
CARD11: Ser556 [REACH; PMID 16356856]
CARHSP1: Thr50 [KEA; PMID 17570479]
CD4: Ser433 [REACH; PMID 19050241]
CHGB: Ser99 [PhosphoNetworks]
EIF2AK2: Thr451 [PhosphoNetworks]
HSH2D: Ser318 [REACH; PMID 20471366]
IRS1: Ser307 [REACH; PMID 18974244, 22046423, 22360800, 25381390]; Ser323 [PhosphoNetworks]; Thr351 [PhosphoNetworks]
KHDRBS1: Ser15 [PhosphoNetworks]; Ser29 [PhosphoNetworks]; Ser202 [PhosphoNetworks]
MAPK1: Thr185 [NCI-PID; PMID 16210616]; Tyr187 [NCI-PID; PMID 16210616]
MAPK3: Thr202 [NCI-PID; PMID 16210616]; Tyr204 [NCI-PID; PMID 16210616]
MAPK8: Thr183 [NCI-PID; PMID 16210616]; Tyr185 [NCI-PID; PMID 16210616]
NUAK1: Ser22 [PhosphoNetworks]
PPP1R14C: Thr73 [KEA; PMID 17570479]
PRKCQ: Thr538 [REACH; PMID 21810446]
TBXA2R: Ser331 [NCI-PID; PMID 11516166, 14530262, 17466390, 9560198, 9915793]; Thr337 [NCI-PID; PMID 11015313, 11516166, 14530262, 15100160, 16956790, 17466390, 7961988, 9054415, 9560198, 9915793]